Organism: Terasakiispira papahanaumokuakeensis. Proteins placed by automatic annotation (unreviewed entries).

Sub-pathway: (R)-pantoate from 3-methyl-2-oxobutanoate
Step 1 of 2: 3-methyl-2-oxobutanoate hydroxymethyltransferase (EC 2.1.2.11). Genes: panB (BFW38_15295, A0A1E2VCG3)
  (6R)-5,10-methylene-5,6,7,8-tetrahydrofolate + 3-methyl-2-oxobutanoate + H2O = 2-dehydropantoate + (6S)-5,6,7,8-tetrahydrofolate [RHEA:11824]
Step 2 of 2: 2-dehydropantoate 2-reductase (EC 1.1.1.169). Genes: BFW38_09630 (A0A1E2V9V0)
  (R)-pantoate + NADP(+) = 2-dehydropantoate + NADPH + H(+) [RHEA:16233]

Sub-pathway: (R)-pantothenate from (R)-pantoate and beta-alanine
Step 1 of 1: pantoate--beta-alanine ligase (AMP-forming) (EC 6.3.2.1). Genes: panC (BFW38_15300, A0A1E2VCF2)
  (R)-pantoate + beta-alanine + ATP = (R)-pantothenate + AMP + diphosphate + H(+) [RHEA:10912]

Pathway: (R)-pantothenate biosynthesis (cofactor biosynthesis) in Terasakiispira papahanaumokuakeensis.
